Heme A biosynthesis in Lacicoccus qingdaonensis

Class: Porphyrin-containing compound metabolism. Proteins placed by automatic annotation (unreviewed entries).

Sub-pathway: heme A from heme O
Step 1 of 1: heme a synthase (EC 1.17.99.9). Genes: ctaA (SAMN05216216_10159, A0A1G8ZZZ5)
  Fe(II)-heme o + 2 A + H2O = Fe(II)-heme a + 2 AH2 [RHEA:63388]
